UDP-alpha-D-glucuronate biosynthesis in Idiomarina fontislapidosi

Class: Nucleotide-sugar biosynthesis. Proteins placed by automatic annotation (unreviewed entries).

Sub-pathway: UDP-alpha-D-glucuronate from UDP-alpha-D-glucose
Step 1 of 1: UDP-glucose 6-dehydrogenase (EC 1.1.1.22). Genes: CWE25_07550 (A0A432XY92)
  UDP-alpha-D-glucose + 2 NAD(+) + H2O = UDP-alpha-D-glucuronate + 2 NADH + 3 H(+) [RHEA:23596]
